Peptidoglycan biosynthesis in Actinoplanes philippinensis

Class: Cell wall biogenesis. Proteins placed by automatic annotation (unreviewed entries).

Member: D-alanine--D-alanine ligase (EC 6.3.2.4). Genes: ddl (SAMN05421541_110438, A0A1I2IWB2), ddl (SAMN05421541_12294, A0A1I2LRA8), ddl (SAMN05421541_13417, A0A1I2MWJ1)
  2 D-alanine + ATP = D-alanyl-D-alanine + ADP + phosphate + H(+) [RHEA:11224]
Member: UDP-N-acetylmuramate dehydrogenase (EC 1.3.1.98). Genes: murB (SAMN05421541_112221, A0A1I2JH03)
  UDP-N-acetyl-alpha-D-muramate + NADP(+) = UDP-N-acetyl-3-O-(1-carboxyvinyl)-alpha-D-glucosamine + NADPH + H(+) [RHEA:12248]
Member: UDP-N-acetylglucosamine 1-carboxyvinyltransferase (EC 2.5.1.7). Genes: murA (SAMN05421541_102508, A0A1I2BSL6), murA (SAMN05421541_111103, A0A1I2J1F4)
  phosphoenolpyruvate + UDP-N-acetyl-alpha-D-glucosamine = UDP-N-acetyl-3-O-(1-carboxyvinyl)-alpha-D-glucosamine + phosphate [RHEA:18681]
Member: UDP-N-acetylmuramate--L-alanine ligase (EC 6.3.2.8). Genes: murC (SAMN05421541_102392, A0A1I2BLC2)
  UDP-N-acetyl-alpha-D-muramate + L-alanine + ATP = UDP-N-acetyl-alpha-D-muramoyl-L-alanine + ADP + phosphate + H(+) [RHEA:23372]
Member: UDP-N-acetylmuramoyl-L-alanyl-D-glutamate--2,6-diaminopimelate ligase (EC 6.3.2.13). Genes: murE (SAMN05421541_102397, A0A1I2BLH4)
  UDP-N-acetyl-alpha-D-muramoyl-L-alanyl-D-glutamate + meso-2,6-diaminopimelate + ATP = UDP-N-acetyl-alpha-D-muramoyl-L-alanyl-gamma-D-glutamyl-meso-2,6-diaminopimelate + ADP + phosphate + H(+) [RHEA:23676]
Member: UDP-N-acetylmuramoyl-tripeptide--D-alanyl-D-alanine ligase (EC 6.3.2.10). Genes: murF (SAMN05421541_102396, A0A1I2BLC0)
  D-alanyl-D-alanine + UDP-N-acetyl-alpha-D-muramoyl-L-alanyl-gamma-D-glutamyl-meso-2,6-diaminopimelate + ATP = UDP-N-acetyl-alpha-D-muramoyl-L-alanyl-gamma-D-glutamyl-meso-2,6-diaminopimeloyl-D-alanyl-D-alanine + ADP + phosphate + H(+) [RHEA:28374]
Member: phospho-N-acetylmuramoyl-pentapeptide-transferase (EC 2.7.8.13). Genes: mraY (SAMN05421541_102395, A0A1I2BLG6), mraY (SAMN05421541_104611, A0A1I2EN40)
  UDP-N-acetyl-alpha-D-muramoyl-L-alanyl-gamma-D-glutamyl-meso-2,6-diaminopimeloyl-D-alanyl-D-alanine + di-trans,octa-cis-undecaprenyl phosphate = di-trans,octa-cis-undecaprenyl diphospho-N-acetyl-alpha-D-muramoyl-L-alanyl-D-glutamyl-meso-2,6-diaminopimeloyl-D-alanyl-D-alanine + UMP [RHEA:28386]
Member: undecaprenyldiphospho-muramoylpentapeptide beta-N-acetylglucosaminyltransferase (EC 2.4.1.227). Genes: murG (SAMN05421541_102393, A0A1I2BL95), murG (SAMN05421541_106288, A0A1I2G709)
  di-trans,octa-cis-undecaprenyl diphospho-N-acetyl-alpha-D-muramoyl-L-alanyl-D-glutamyl-meso-2,6-diaminopimeloyl-D-alanyl-D-alanine + UDP-N-acetyl-alpha-D-glucosamine = di-trans,octa-cis-undecaprenyl diphospho-[N-acetyl-alpha-D-glucosaminyl-(1->4)]-N-acetyl-alpha-D-muramoyl-L-alanyl-D-glutamyl-meso-2,6-diaminopimeloyl-D-alanyl-D-alanine + UDP + H(+) [RHEA:31227]
Member: lipid II isoglutaminyl synthase (glutamine-hydrolyzing) (EC 6.3.5.13); glutaminase (EC 3.5.1.2). Genes: gatD (SAMN05421541_102405, A0A1I2BLX5)
  beta-D-GlcNAc-(1->4)-Mur2Ac(oyl-L-Ala-gamma-D-Glu-L-Lys-D-Ala-D-Ala)-di-trans,octa-cis-undecaprenyl diphosphate + L-glutamine + ATP + H2O = beta-D-GlcNAc-(1->4)-Mur2Ac(oyl-L-Ala-D-isoglutaminyl-L-Lys-D-Ala-D-Ala)-di-trans,octa-cis-undecaprenyl diphosphate + L-glutamate + ADP + phosphate + H(+) [RHEA:57928]
  L-glutamine + H2O = L-glutamate + NH4(+) [RHEA:15889]
Member: lipid II isoglutaminyl synthase (glutamine-hydrolyzing) (EC 6.3.5.13). Genes: murT (SAMN05421541_102404, A0A1I2BML4)
  beta-D-GlcNAc-(1->4)-Mur2Ac(oyl-L-Ala-gamma-D-Glu-L-Lys-D-Ala-D-Ala)-di-trans,octa-cis-undecaprenyl diphosphate + L-glutamine + ATP + H2O = beta-D-GlcNAc-(1->4)-Mur2Ac(oyl-L-Ala-D-isoglutaminyl-L-Lys-D-Ala-D-Ala)-di-trans,octa-cis-undecaprenyl diphosphate + L-glutamate + ADP + phosphate + H(+) [RHEA:57928]
  beta-D-GlcNAc-(1->4)-Mur2Ac(oyl-L-Ala-gamma-D-Glu-L-Lys-D-Ala-D-Ala)-di-trans,octa-cis-undecaprenyl diphosphate + ATP = beta-D-GlcNAc-(1->4)-Mur2Ac(oyl-L-Ala-gamma-D-O-P-Glu-L-Lys-D-Ala-D-Ala)-di-trans,octa-cis-undecaprenyl diphosphate + ADP [RHEA:59488]
  beta-D-GlcNAc-(1->4)-Mur2Ac(oyl-L-Ala-gamma-D-O-P-Glu-L-Lys-D-Ala-D-Ala)-di-trans,octa-cis-undecaprenyl diphosphate + NH4(+) = beta-D-GlcNAc-(1->4)-Mur2Ac(oyl-L-Ala-D-isoglutaminyl-L-Lys-D-Ala-D-Ala)-di-trans,octa-cis-undecaprenyl diphosphate + phosphate + H(+) [RHEA:57932]
Member: UDP-N-acetyl-alpha-D-muramoyl-L-alanyl-L-glutamate epimerase (EC 5.1.1.23). Genes: murL (SAMN05421541_102143, A0A1I2B947)
  UDP-N-acetyl-alpha-D-muramoyl-L-alanyl-L-glutamate + ATP + H2O = UDP-N-acetyl-alpha-D-muramoyl-L-alanyl-D-glutamate + AMP + diphosphate + H(+) [RHEA:58812]
Member: UDP-N-acetylmuramoyl-L-alanine--L-glutamate ligase (EC 6.3.2.53). Genes: murD2 (SAMN05421541_102142, A0A1I2B6N3)
  UDP-N-acetyl-alpha-D-muramoyl-L-alanine + L-glutamate + ATP = UDP-N-acetyl-alpha-D-muramoyl-L-alanyl-L-glutamate + ADP + phosphate + H(+) [RHEA:58816]
Other members. Genes: SAMN05421541_103290 (A0A1I2CYS7), SAMN05421541_10768 (A0A1I2GQ08), SAMN05421541_107461 (A0A1I2H563), SAMN05421541_11413 (A0A1I2JUD9), SAMN05421541_11547 (A0A1I2K5R6), SAMN05421541_11548 (A0A1I2K8V2)
